UDP-alpha-D-glucuronate biosynthesis in Polynucleobacter meluiroseus

Class: Nucleotide-sugar biosynthesis. Proteins placed by automatic annotation (unreviewed entries).

Sub-pathway: UDP-alpha-D-glucuronate from UDP-alpha-D-glucose
Step 1 of 1: UDP-glucose 6-dehydrogenase (EC 1.1.1.22). Genes: SAMN06295945_0480 (A0A240DY78)
  UDP-alpha-D-glucose + 2 NAD(+) + H2O = UDP-alpha-D-glucuronate + 2 NADH + 3 H(+) [RHEA:23596]
